Photosynthesis > photophosphorylation > ATP synthase complex
Acer truncatum, MapMan bin assignment (PLAZA 5.0)

Identifier: 1.1.9
Parent bin: Photosynthesis > photophosphorylation
Child terms with annotated genes: Photosynthesis > photophosphorylation > ATP synthase complex > membrane CF0 subcomplex (3); Photosynthesis > photophosphorylation > ATP synthase complex > peripheral CF1 subcomplex (4); Photosynthesis > photophosphorylation > ATP synthase complex > assembly (4)

Photosynthesis > photophosphorylation > ATP synthase complex > membrane CF0 subcomplex (3):
Atru.chr6.501, Atru.chr7.2441, Atru.chr7.976

Photosynthesis > photophosphorylation > ATP synthase complex > peripheral CF1 subcomplex (4):
Atru.chr1.3577, Atru.chr10.2230, Atru.chr13.1881, Atru.chr2.3445

Photosynthesis > photophosphorylation > ATP synthase complex > assembly (4):
Atru.chr6.2795, Atru.chr6.2796, Atru.chr8.345, Atru.chr5.3109
